CDP-diacylglycerol biosynthesis in Marinibacterium profundimaris

Class: Phospholipid metabolism. Proteins placed by automatic annotation (unreviewed entries).

Sub-pathway: CDP-diacylglycerol from sn-glycerol 3-phosphate
Step 3 of 3: phosphatidate cytidylyltransferase (EC 2.7.7.41). Genes: ATO3_01840 (A0A225NR97)
  a 1,2-diacyl-sn-glycero-3-phosphate + CTP + H(+) = a CDP-1,2-diacyl-sn-glycerol + diphosphate [RHEA:16229]
